L-valine biosynthesis in Actinomadura montaniterrae

Class: Amino-acid biosynthesis. Proteins placed by automatic annotation (unreviewed entries).

Sub-pathway: L-valine from pyruvate
Step 1 of 4: acetolactate synthase (EC 2.2.1.6). Genes: F9B16_29220 (A0A6L3VLK3), ilvN (F9B16_29215, A0A6L3VVH0)
  2 pyruvate + H(+) = (2S)-2-acetolactate + CO2 [RHEA:25249]
Step 2 of 4: ketol-acid reductoisomerase (NADP(+)) (EC 1.1.1.86); ketol-acid reductoisomerase [NAD(P)(+)] (EC 1.1.1.383). Genes: ilvC (F9B16_29210, A0A6L3VUK0)
  (2R)-2,3-dihydroxy-3-methylbutanoate + NADP(+) = (2S)-2-acetolactate + NADPH + H(+) [RHEA:22068]
  (2R,3R)-2,3-dihydroxy-3-methylpentanoate + NADP(+) = (S)-2-ethyl-2-hydroxy-3-oxobutanoate + NADPH + H(+) [RHEA:13493]
Step 3 of 4: dihydroxy-acid dehydratase (EC 4.2.1.9). Genes: ilvD (F9B16_19000, A0A6L3VSC5)
  (2R)-2,3-dihydroxy-3-methylbutanoate = 3-methyl-2-oxobutanoate + H2O [RHEA:24809]
  (2R,3R)-2,3-dihydroxy-3-methylpentanoate = (S)-3-methyl-2-oxopentanoate + H2O [RHEA:27694]
Step 4 of 4: branched-chain-amino-acid transaminase (EC 2.6.1.42). Genes: ilvE (F9B16_00805, A0A6L3WBL0)
  L-isoleucine + 2-oxoglutarate = (S)-3-methyl-2-oxopentanoate + L-glutamate [RHEA:24801]
  L-valine + 2-oxoglutarate = 3-methyl-2-oxobutanoate + L-glutamate [RHEA:24813]
  L-leucine + 2-oxoglutarate = 4-methyl-2-oxopentanoate + L-glutamate [RHEA:18321]
Step 4 of 4: branched-chain-amino-acid transaminase (EC 2.6.1.42). Genes: F9B16_37840 (A0A6L3VLV7)
  L-valine + 2-oxoglutarate = 3-methyl-2-oxobutanoate + L-glutamate [RHEA:24813]
  L-isoleucine + 2-oxoglutarate = (S)-3-methyl-2-oxopentanoate + L-glutamate [RHEA:24801]
  L-leucine + 2-oxoglutarate = 4-methyl-2-oxopentanoate + L-glutamate [RHEA:18321]
